Cellular respiration > oxidative phosphorylation > NADH dehydrogenase complex > module N (electron input)
Zea mays, MapMan bin assignment (MapMan store resource 537)

Identifier: 2.4.1.1
Parent bin: Cellular respiration > oxidative phosphorylation > NADH dehydrogenase complex
Child terms with annotated genes: Cellular respiration > oxidative phosphorylation > NADH dehydrogenase complex > module N (electron input) > component NQO1/51kDa (2); Cellular respiration > oxidative phosphorylation > NADH dehydrogenase complex > module N (electron input) > component NQO2/24kDa (1); Cellular respiration > oxidative phosphorylation > NADH dehydrogenase complex > module N (electron input) > component NQO3/75kDa (2)

Cellular respiration > oxidative phosphorylation > NADH dehydrogenase complex > module N (electron input) > component NQO1/51kDa (2):
LOC100282384, LOC100273176

Cellular respiration > oxidative phosphorylation > NADH dehydrogenase complex > module N (electron input) > component NQO2/24kDa (1):
LOC100272681

Cellular respiration > oxidative phosphorylation > NADH dehydrogenase complex > module N (electron input) > component NQO3/75kDa (2):
- LOC100191453 (NADH-ubiquinone oxidoreductase subunit)
- LOC100280404 (NADH dehydrogenase [ubiquinone] iron-sulfur protein 1 mitochondrial)
